Synthesis of PA

Organism: Caenorhabditis elegans
Source: Reactome R-CEL-1483166; GO: phosphatidic acid biosynthetic process (GO:0006654)

Inferred computationally, by protein orthology, from the curated human pathway; names of forms and residue numbers follow that pathway's proteins.

References, PMID: 20705608, 17170135, 21173190, 12359733, 18718904

Part of: Glycerophospholipid biosynthesis

Steps, following the curated links (steps without a link are placed after those that make their inputs):

Step 1: DHAP is converted to G3P by GPD1/GPD1L
Equation: NADH + H+ + DHAP => NAD + G3P
Compartment: cytosol
Catalyst: GPD1/GPD1L homodimer, glycerol-3-phosphate dehydrogenase [NAD(P)+] activity (EC 1.1.1.94)
Where:
  DHAP = glycerone phosphate(2-)
  G3P = sn-glycerol 3-phosphate(2-)
  GPD1/GPD1L homodimer = any of GPD1 dimer, GPD1L dimer
  GPD1 dimer = complex of 2 Homologues of GPD1
  Homologues of GPD1 = any of GPD1 (gpdh-2), GPD1 (gpdh-1)
  GPD1L dimer = complex of 2 Homologues of GPD1L
  Homologues of GPD1L = any of GPD1L (gpdh-2), GPD1L (gpdh-1)
References, PMID: 16460752, 19666841
Followed by: step 2, step 3
Leads on, in another pathway, to: Conversion of glycerol-3-phosphate to lysophosphatidic acid (in Triglyceride biosynthesis)

Step 2: G3P is acylated to 1-acyl LPA by AGPAT6
Equation: G3P + acyl-CoA => CoA-SH + 1-acyl LPA
Compartment: cytosol
Catalyst: Homologues of AGPAT6 [endoplasmic reticulum membrane], glycerol-3-phosphate O-acyltransferase activity (EC 2.3.1.15)
Where:
  CoA-SH = coenzyme A(4-)
  1-acyl LPA = 1-acyl-sn-glycerol 3-phosphate
  Homologues of AGPAT6 = any of AGPAT6 (M79.2), acl-5, acl-4
References, PMID: 17170135, 18238778, 18718904
Follows, from another pathway: Conversion of Glycerol to Glycerol-3-phosphate (in Triglyceride biosynthesis)
Followed by: step 10

Step 3: G3P is acylated to 1-acyl LPA by GPAM/GPAT2 (OM)
Equation: G3P [cytosol] + acyl-CoA [cytosol] => 1-acyl LPA [mitochondrial outer membrane] + CoA-SH [cytosol]
Catalyst: acl-6 [mitochondrial outer membrane], glycerol-3-phosphate O-acyltransferase activity (EC 2.3.1.15)
References, PMID: 18238778, 19336658, 18718904
Follows, from another pathway: Conversion of Glycerol to Glycerol-3-phosphate (in Triglyceride biosynthesis)
Followed by: step 4

Step 4: 1-acyl LPA is acylated to PA by AGPAT5 (OM)
Equation: 1-acyl LPA [mitochondrial outer membrane] + acyl-CoA [cytosol] => CoA-SH [cytosol] + PA [mitochondrial outer membrane]
Catalyst: acl-11 [mitochondrial outer membrane], 1-acylglycerol-3-phosphate O-acyltransferase activity (EC 2.3.1.51)
Where:
  PA = phosphatidate(2-)
References, PMID: 21173190
Followed by: step 5

Step 5: PA is hydrolyzed to 1-acyl LPA by PLA2[1] (OM)
Equation: PA [mitochondrial outer membrane] + H2O [cytosol] => 1-acyl LPA [mitochondrial outer membrane] + LCFA(-) [mitochondrial outer membrane]
Catalyst: PLA2G2F (Y69A2AL.2) [cytosol], A2-type glycerophospholipase activity (EC 3.1.1.4)
Where:
  LCFA(-) = long-chain fatty acid anion
References, PMID: 20705608
Followed by: step 4

Step 6: Gly-3-P+FAD->DHAP+FADH2 (catalyzed by mitochondrial Gly-Phos dehydrogenase)
Equation: G3P + FAD => FADH2 + DHAP
Compartment: mitochondrial matrix
Catalyst: GPD2 (gpdh-3) [mitochondrial inner membrane], glycerol-3-phosphate dehydrogenase (quinone) activity (EC 1.1.5.3)
References, PMID: 7821823, 8163052, 8687421

Step 7: DHAP is converted to 1-acyl GO3P by GNPAT
Equation: DHAP + acyl-CoA => CoA-SH + GO3P
Compartment: cytosol
Catalyst: acl-7 [peroxisomal membrane], glycerone-phosphate O-acyltransferase activity (EC 2.3.1.42)
Where:
  GO3P = 1-alkylglycerone 3-phosphate(2-)
References, PMID: 10553003, 8186247

Step 8: PC is hydrolyzed to PA and choline by PLD1/2
Equation: H2O [cytosol] + PC [endoplasmic reticulum membrane] => PA [endoplasmic reticulum membrane] + Cho [cytosol]
Catalyst: pld-1 [endoplasmic reticulum membrane], D-type glycerophospholipase activity (EC 3.1.4.4)
Where:
  PC = 1,2-diacyl-sn-glycero-3-phosphocholine
  Cho = choline
References, PMID: 9582313, 8530346
Follows, from another pathway: CDP-Cho and DAG are converted to PC by CEPT1 at the ER membrane (in Synthesis of PC); PC is exchanged with PI by PITPNB (in PI and PC transport between ER and Golgi membranes); 1-acyl LPC is acylated to PC by LPCAT (in Acyl chain remodelling of PC); 2-acyl LPC is acylated to PC by LPCAT (in Acyl chain remodelling of PC)
Followed by: step 11, step 9
Leads on, in another pathway, to: Synthesis of o-acetylcholine (in Acetylcholine Neurotransmitter Release Cycle); PA is dephosphorylated to DAG by LPIN (in Synthesis of PE); Cho is phosphorylated to PCho by CHK dimer (in Synthesis of PC); PA is converted to CDP-DAG by CDS1 (in Synthesis of PI)

Step 9: PA is hydrolysed to 1-acyl LPA by PLA2G2A
Equation: PA [endoplasmic reticulum membrane] + H2O [cytosol] => LCFA(-) [endoplasmic reticulum membrane] + 1-acyl LPA [cytosol]
Catalyst: PLA2G2A:Ca2+ [endoplasmic reticulum membrane], A2-type glycerophospholipase activity (EC 3.1.1.4)
Where:
  PLA2G2A:Ca2+ = complex of PLA2G2A (Y69A2AL.2), Ca2+
References, PMID: 12359733
Followed by: step 10

Step 10: 1-acyl LPA is acylated to PA by AGPAT (LPAAT)
Equation: acyl-CoA [cytosol] + 1-acyl LPA [cytosol] => CoA-SH [cytosol] + PA [endoplasmic reticulum membrane]
Catalyst: AGPAT [endoplasmic reticulum membrane], 1-acylglycerol-3-phosphate O-acyltransferase activity (EC 2.3.1.51)
Where:
  AGPAT = any of Homologues of AGPAT1, acl-2, acl-11, Homologues of AGPAT6, acl-8, acl-4
  Homologues of AGPAT1 = any of acl-2, acl-1
References, PMID: 9461603, 16864775, 9212163, 16495223, 22777291, 16704971, 17707131, 15367102, 16620771, 19336658, 18718904
Follows, from another pathway: Conversion of glycerol-3-phosphate to lysophosphatidic acid (in Triglyceride biosynthesis); DHRS7B reduces GO3P to HXDG3P (in Plasmalogen biosynthesis)
Followed by: step 11, step 9
Leads on, in another pathway, to: PA is dephosphorylated to DAG by LPIN (in Synthesis of PE); PA is converted to CDP-DAG by CDS1 (in Synthesis of PI); Conversion of Phosphatidic Acid to Diacylglycerol (in Triglyceride biosynthesis)

Step 11: PA is hydrolysed to 1-acyl LPA by PLA2[1]
Equation: PA [endoplasmic reticulum membrane] + H2O [cytosol] => LCFA(-) [endoplasmic reticulum membrane] + 1-acyl LPA [cytosol]
Catalyst: PLA2G2F (Y69A2AL.2) [cytosol], A2-type glycerophospholipase activity (EC 3.1.1.4)
References, PMID: 20705608
Followed by: step 10

Step 12: PA is hydrolyzed to 1-acyl LPA by PLA2[15]
Equation: H2O [extracellular region] + PA [plasma membrane] => LCFA(-) [plasma membrane] + 1-acyl LPA [plasma membrane]
Catalyst: PLA2(16) [extracellular region], A2-type glycerophospholipase activity (EC 3.1.1.4)
Inhibited by: clec-161(21--1) [extracellular region]
Where:
  PLA2(16) = any of PLA2G1B:Ca2+, PLA2G2A:Ca2+, PLA2G2D:Ca2+, PLA2G2E:Ca2+, PLA2G2F:Ca2+, PLA2G5:Ca2+, PLA2G10:Ca2+, PLA2G12A:Ca2+
  PLA2G1B:Ca2+ = complex of Ca2+, PLA2G1B (Y69A2AL.2)
  PLA2G2D:Ca2+ = complex of Ca2+, PLA2G2D (Y69A2AL.2)
  PLA2G2E:Ca2+ = complex of Ca2+, PLA2G2E (Y69A2AL.2)
  PLA2G2F:Ca2+ = complex of Ca2+, PLA2G2F (Y69A2AL.2)
  PLA2G5:Ca2+ = complex of Ca2+, PLA2G5 (Y69A2AL.2)
  PLA2G10:Ca2+ = complex of Ca2+, PLA2G10 (Y69A2AL.2)
  PLA2G12A:Ca2+ = complex of Ca2+, PLA2G12A (C31H1.5)
References, PMID: 7060561, 2925608, 9188469, 11112443, 8300559, 10681567, 11031251, 12161451, 12522102, 11830583, 10455175, 12359733

Genes (16): C31H1.5, M79.2, Y69A2AL.2, acl-1, acl-11, acl-2, acl-4, acl-5, acl-6, acl-7, acl-8, clec-161, gpdh-1, gpdh-2, gpdh-3, pld-1